AGORA2 Bifidobacterium adolescentis ERR2230153: Heme synthesis
Organism: Bifidobacterium adolescentis ERR2230153
7 reactions and 1 gene.

1. Ferrochelatase, Cytosol (FCLTc)
   Fe2+ + Protoporphyrin → 2 H+ + Protoheme  (cytosol)

2. glutamate-1-semialdehyde aminotransferase (G1SAT), EC 5.4.3.8
   L-Glutamate 1-semialdehyde ⇌ 5-Amino-4-oxopentanoate  (cytosol)

3. Porphobilinogen Synthase (PPBNGS), EC 4.2.1.24
   2 5-Amino-4-oxopentanoate → 2 H2O + H+ + Porphobilinogen  (cytosol)

4. Hydroxymethylbilane Synthase (HMBS), EC 2.5.1.61, 4.3.1.8
   H2O + 4 Porphobilinogen → Hydroxymethylbilane + 4 Ammonium  (cytosol)

5. Uroporphyrinogen-Iii Synthase (UPP3S), EC 4.2.1.75
   Hydroxymethylbilane → H2O + Uroporphyrinogen III  (cytosol)

6. Uroporphyrinogen Decarboxylase (Uroporphyrinogen Iii) (UPPDC1), EC 4.1.1.37
   4 H+ + Uroporphyrinogen III → 4 CO2 + Coproporphyrinogen III  (cytosol)

7. Coproporphyrinogen Oxidase (O2 Required) (CPPPGO), EC 1.3.3.3
   Coproporphyrinogen III + 2 H+ + O2 → 2 CO2 + 2 H2O + Protoporphyrinogen IX  (cytosol)
   Genes: ERR2230153.contigs.RAST.CDS.1561